Pathway: Pentose and glucuronate interconversions - Candidatus Arsenophonus lipoptenae
KEGG pathway asy00040
Organism: Candidatus Arsenophonus lipoptenae (Prokaryotes > Bacteria > Enterobacteria > Arsenophonus)
Projected from a reference pathway through KEGG orthologs, so not all of it need apply to this organism.
Only part of this genome's gene assignments is listed here.
Class: Metabolism > Carbohydrate metabolism

Reactions:
- D-Glucose 1-phosphate => UDP-glucose. UTP + D-Glucose 1-phosphate <=> Diphosphate + UDP-glucose (R00289, EC 2.7.7.9). Catalysed by UTP--glucose-1-phosphate uridylyltransferase: galU (AUT07_00061).
- D-Ribulose 5-phosphate <=> D-Xylulose 5-phosphate (R01529, EC 5.1.3.1). Catalysed by ribulose-phosphate 3-epimerase: rpe (AUT07_00298).
